MapMan bin: Cytoskeleton organisation > actin and tubulin folding > CCT chaperonin folding complex > subunit beta (CCT2)
Species: Gossypium hirsutum
Database: MapMan bin assignment (PLAZA 5.0)
Identifier: 20.3.1.2
Parent bin: Cytoskeleton organisation > actin and tubulin folding > CCT chaperonin folding complex

Genes assigned to this bin (4):
- Gohir.D05G184500
- Gohir.A05G181500
- Gohir.D05G256700
- Gohir.A05G255100
